One subsystem of Hypericibacter-adhaerens (paromita98/RECONSTRUCTION-OF-GENOME-SCALE-METABOLIC-MODEL), a genome-scale metabolic model of Hypericibacter adhaerens: 5 reactions and 2 genes.

reaction | equation | compartment | EC | gene rule | PMID
murein D,D-carboxypeptidase (murein5p5p) (periplasm) | H2O + two linked disacharide pentapeptide murein units (uncrosslinked, middle of chain) <=> D-Alanine + two linked disacharide pentapeptide and tetrapeptide murein units (uncrosslinked, middle of chain) | cytosol | 3.4.16.4 | NZ_CP042582_1_1384884_1386716 or NZ_CP042582_1_1624391_1626535 | -
murein D,D-carboxypeptidase (murein5px4p) (periplasm) | D-Alanine + two disacharide linked murein units, tetrapeptide corsslinked tetrapeptide (A2pm->D-ala) (middle of chain) => H2O + two disacharide linked murein units, pentapeptide crosslinked tetrapeptide (A2pm->D-ala) (middle of chain) | cytosol | 3.4.16.4 | NZ_CP042582_1_1384884_1386716 or NZ_CP042582_1_1624391_1626535 | -
murein D,D-carboxypeptidase (murein5px4px4p) (periplasm) | D-Alanine + three disacharide linked murein units (tetrapeptide crosslinked tetrapeptide (A2pm->D-ala) & tetrapeptide corsslinked tetrapeptide (A2pm->D-ala)) (middle of chain) => H2O + three disacharide linked murein units (pentapeptide crosslinked tetrapeptide (A2pm->D-ala) tetrapeptide corsslinked tetrapeptide (A2pm->D-ala)) (middle of chain) | cytosol | 3.4.16.4 | NZ_CP042582_1_1384884_1386716 or NZ_CP042582_1_1624391_1626535 | -
murein D,D-carboxypeptidase (murein5p4p) (periplasm) | H2O + two linked disacharide pentapeptide and tetrapeptide murein units (uncrosslinked, middle of chain) <=> D-Alanine + two linked disacharide tetrapeptide murein units (uncrosslinked, middle of chain) | cytosol | 3.4.16.4 | NZ_CP042582_1_1384884_1386716 or NZ_CP042582_1_1624391_1626535 | -
murein D,D-carboxypeptidase (murein5p3p) (periplasm) | H2O + two linked disacharide pentapeptide and tripeptide murein units (uncrosslinked, middle of chain) <=> D-Alanine + two linked disacharide tetrapeptide and tripeptide murein units (uncrosslinked, middle of chain) | cytosol | 3.4.16.4 | NZ_CP042582_1_1384884_1386716 or NZ_CP042582_1_1624391_1626535 | -

Subsystem: peptidoglycan maturation (meso-diaminopimelate containing)